Organism: Mus musculus
Source: Rat Genome Database disease ontology annotations
Evidence codes: ISO sequence orthology

Genes annotated directly (1):
- Ugt1a1 (UDP glucuronosyltransferase 1 family, polypeptide A1): ISO from CTD; ISO from ClinVar; ISO from OMIM

Disease: Crigler Najjar Syndrome, Type 2
Identifier: DOID:9001862
Synonyms: Crigler-Najjar Syndrome, Type II; HBLRCN2; HYPERBILIRUBINEMIA, CRIGLER-NAJJAR TYPE II
Parent terms: is a Crigler-Najjar syndrome
